L-lysine degradation via saccharopine pathway in Sciurus vulgaris

Class: Amino-acid degradation. Proteins placed by automatic annotation (unreviewed entries).

Sub-pathway: glutaryl-CoA from L-lysine
Step 1 of 6: saccharopine dehydrogenase (NADP(+), L-lysine-forming) (EC 1.5.1.8); saccharopine dehydrogenase (NAD(+), L-glutamate-forming) (EC 1.5.1.9). Genes: AASS (A0A8D2B912)
  L-saccharopine + NADP(+) + H2O = L-lysine + 2-oxoglutarate + NADPH + H(+) [RHEA:19373]
  L-saccharopine + NAD(+) + H2O = (S)-2-amino-6-oxohexanoate + L-glutamate + NADH + H(+) [RHEA:24520]
Step 6 of 6: dihydrolipoyllysine-residue succinyltransferase (EC 2.3.1.61). Genes: DLST (A0A8D2DW63)
  N(6)-[(R)-dihydrolipoyl]-L-lysyl-[protein] + succinyl-CoA = N(6)-[(R)-S(8)-succinyldihydrolipoyl]-L-lysyl-[protein] + CoA [RHEA:15213]
